UDP-alpha-D-xylose biosynthesis in Aphanomyces stellatus

Class: Nucleotide-sugar biosynthesis. Proteins placed by automatic annotation (unreviewed entries).

Sub-pathway: UDP-alpha-D-xylose from UDP-alpha-D-glucuronate
Step 1 of 1: UDP-glucuronate decarboxylase (EC 4.1.1.35). Genes: Aste57867_24960 (ASTE57867_24960, A0A485LT89)
  UDP-alpha-D-glucuronate + H(+) = UDP-alpha-D-xylose + CO2 [RHEA:23916]
